Purine nucleoside salvage in Flavobacterium xueshanense

Class: Purine metabolism. Proteins placed by automatic annotation (unreviewed entries).

Other members. Genes: SAMN04488131_10446 (A0A1I2DEK9)
